Protein ubiquitination in Anopheles sinensis

Class: Protein modification. Proteins placed by automatic annotation (unreviewed entries).

Member: palmitoyl-protein hydrolase (EC 3.1.2.22). Genes: ASIC019359 (A0A084WM63)
  S-hexadecanoyl-L-cysteinyl-[protein] + H2O = L-cysteinyl-[protein] + hexadecanoate + H(+) [RHEA:19233]
  1-hexadecanoyl-sn-glycero-3-phosphocholine + H2O = sn-glycerol 3-phosphocholine + hexadecanoate + H(+) [RHEA:40435]
Other members. Genes: ASIC002149 (A0A084VBV3), ASIC003089 (A0A084VDL6), ASIC003650 (A0A084VEX1), ASIC004055 (A0A084VFZ3), ASIC004455 (A0A084VGZ6), ASIC005215 (A0A084VIV1), ASIC006512 (A0A084VMI1), ASIC007465 (A0A084VP75), ASIC007230 (A0A084VPG3), ASIC007548 (A0A084VQD2), ASIC008318 (A0A084VRV4), ASIC008733 (A0A084VT78), ASIC009561 (A0A084VVJ3), ASIC010456 (A0A084VXM2), ASIC010529 (A0A084VXT8), ASIC010866 (A0A084VY67), ASIC010691 (A0A084VYH4), ASIC012910 (A0A084W431), ASIC013896 (A0A084W6T8), ASIC014608 (A0A084W8M7), ASIC014620 (A0A084W8N8), ASIC015454 (A0A084WBA6), ASIC015937 (A0A084WCD7), ASIC016661 (A0A084WEM1), ASIC016718 (A0A084WES2), ASIC017078 (A0A084WFS0), ASIC017248 (A0A084WFV3), ASIC017533 (A0A084WGL4), ASIC018069 (A0A084WII2), ASIC018150 (A0A084WIQ3), ASIC018151 (A0A084WIQ4), ASIC018200 (A0A084WIU8), ASIC019370 (A0A084WM73), ASIC019568 (A0A084WMR5), ASIC020477 (A0A084WPK7), ASIC020361 (A0A084WPV3), ASIC021330 (A0A084WS37), ASIC021641 (A0A084WSZ0)
